Organism: Deminuibacter soli. Proteins placed by automatic annotation (unreviewed entries).

Sub-pathway: 3-deoxy-D-manno-octulosonate from D-ribulose 5-phosphate
Step 2 of 3: 3-deoxy-8-phosphooctulonate synthase (EC 2.5.1.55). Genes: DXN05_09060 (A0A3E1NLU7)
  D-arabinose 5-phosphate + phosphoenolpyruvate + H2O = 3-deoxy-alpha-D-manno-2-octulosonate-8-phosphate + phosphate [RHEA:14053]

Pathway: 3-deoxy-D-manno-octulosonate biosynthesis (carbohydrate biosynthesis) in Deminuibacter soli.
